homogalacturonan biosynthesis

Organism: Oryza punctata
Source: OpunctataCyc enzyme list, placed on PMN pathways by enzyme name (computationally predicted pathway/genome database)

Reaction steps:
1. a homogalacturonan + UDP-α-D-galacturonate => a homogalacturonan + UDP (EC 2.4.1.43; 2.4.1.43-RXN)
   enzyme: UDP-D-galacturonate:1,4-a-poly-D-galacturonate 4-a-D-galacturonosyltransferase, encoded by OPUNC08G09980, OPUNC01G29310, OPUNC08G17240, OPUNC09G12590, OPUNC09G15820, OPUNC10G06480, OPUNC02G15520, OPUNC11G01290, OPUNC02G29610, OPUNC02G29920, OPUNC11G15220, OPUNC12G01290, OPUNC03G07810, OPUNC03G13720, OPUNC03G15600, OPUNC03G17290, OPUNC03G20160, OPUNC03G26990, OPUNC12G15280, OPUNC04G17340, OPUNC04G24170, OPUNC05G18390, OPUNC06G07880, OPUNC06G08890, OPUNC06G24860, OPUNC06G25590, OPUNC07G22940, OPUNC07G25000
2. S-adenosyl-L-methionine + a homogalacturonan => methyl-esterified homogalacturonan + S-adenosyl-L-homocysteine + H+ (EC 2.1.1; RXN-2081)
   no enzyme is linked to this step in the database

Genes (28): OPUNC08G09980, OPUNC01G29310, OPUNC08G17240, OPUNC09G12590, OPUNC09G15820, OPUNC10G06480, OPUNC02G15520, OPUNC11G01290, OPUNC02G29610, OPUNC02G29920, OPUNC11G15220, OPUNC12G01290, OPUNC03G07810, OPUNC03G13720, OPUNC03G15600, OPUNC03G17290, OPUNC03G20160, OPUNC03G26990, OPUNC12G15280, OPUNC04G17340, OPUNC04G24170, OPUNC05G18390, OPUNC06G07880, OPUNC06G08890, OPUNC06G24860, OPUNC06G25590, OPUNC07G22940, OPUNC07G25000

Identifier: PWY-1061
Synonyms: pectin biosynthesis
Pathway class: Primary Cell Wall; Polysaccharide Biosynthesis
Linked pathways: UDP-α-D-galacturonate -> UDP-α-D-galacturonate biosynthesis II (from D-galacturonate) -> UDP-α-D-galacturonate biosynthesis I (from UDP-D-glucuronate)
Evidence in the reference record: experimental
References: PMID 11554482, 11553763, 10482684, 10805450, 15563616

Summary (from the reference record of this pathway):
Homogalacturonan (HGA) is a linear chain of 1,4-linked a-D-galacturonic acid residues in which some of the carboxyl groups are methyl esterified. HGA accounts for up to 60% of the pectin found in primary cell walls of all plants. To synthesize HGA, UDP-galacturonate is formed from UDP-glucuronate in the cytosol. UDP- galacturonate is then transported into the Golgi by a proposed UDP- galacturonate:UMP antiporter. The galacturonate residue is transferred onto a growing HGA chain. Some of the newly added galacturonate residues are methyl esterifed at the C-6 carboxyl group. Vesicles containing the newly synthesized HGA are targeted to and fuse with the plasmamembrane thereby releasing the HGA into the exocellular space for subsequent incorporation into the wall.
